Methylglyoxal degradation in Callithrix jacchus

Class: Secondary metabolite metabolism. Proteins placed by automatic annotation (unreviewed entries).

Sub-pathway: (R)-lactate from methylglyoxal
Step 1 of 2: lactoylglutathione lyase (EC 4.4.1.5). Genes: GLO1 (F7II04)
  (R)-S-lactoylglutathione = methylglyoxal + glutathione [RHEA:19069]

Not placed at a step:
Other members. Genes: GLO1 (A0A8I3X226)
